A KEGG organism pathway
Organism: Candidatus Hydrogenisulfobacillus filiaventi (Prokaryotes > Bacteria > Clostridia > Hydrogenisulfobacillus)
Projected from a reference pathway through KEGG orthologs, so not all of it need apply to this organism.

## Reactions
  Formaldehyde => Formate. Formaldehyde + NAD+ + H2O <=> Formate + NADH + H+ (R00604, EC 1.2.1.46). Catalysed by glutathione-independent formaldehyde dehydrogenase: fdhA (R50_1893).
  trans-3-Chloro-2-propene-1-ol => trans-3-Chloroallyl aldehyde. trans-3-Chloro-2-propene-1-ol + NAD+ <=> trans-3-Chloroallyl aldehyde + NADH + H+ (R05233, EC 1.1.1.1). Catalysed by alcohol dehydrogenase, propanol-preferring: adhA (R50_0411).
  cis-3-Chloro-2-propene-1-ol => cis-3-Chloroallyl aldehyde. cis-3-Chloro-2-propene-1-ol + NAD+ <=> cis-3-Chloroallyl aldehyde + NADH + H+ (R05234, EC 1.1.1.1). Catalysed by alcohol dehydrogenase, propanol-preferring: adhA.
  Acetylene => Ethylene. Acetylene + Reduced ferredoxin + 2 H+ + ATP + H2O <=> Ethylene + Oxidized ferredoxin + ADP + Orthophosphate (R05496, EC 1.18.6.1). Catalysed by nitrogenase molybdenum-iron protein alpha chain: nifD (R50_0458); nitrogenase iron protein NifH: nifH (R50_0459); nitrogenase molybdenum-iron protein beta chain: nifK (R50_0457).

The pathway described above: Chloroalkane and chloroalkene degradation - Candidatus Hydrogenisulfobacillus filiaventi
KEGG pathway hfv00625
Class: Metabolism > Xenobiotics biodegradation and metabolism
